Glutathione biosynthesis in Falcunculus frontatus

Class: Sulfur metabolism. Proteins placed by automatic annotation (unreviewed entries).

Sub-pathway: glutathione from L-cysteine and L-glutamate
Step 1 of 2: glutamate--cysteine ligase (EC 6.3.2.2). Genes: Gclc (FALFRO_R00385, A0A7K6LNB7)
  L-cysteine + L-glutamate + ATP = gamma-L-glutamyl-L-cysteine + ADP + phosphate + H(+) [RHEA:13285]
Step 2 of 2: glutathione synthase (EC 6.3.2.3). Genes: Gss (FALFRO_R05991, A0A7K6L260)
  gamma-L-glutamyl-L-cysteine + glycine + ATP = glutathione + ADP + phosphate + H(+) [RHEA:13557]
  gamma-L-glutamyl-(2S)-2-aminobutanoate + glycine + ATP = ophthalmate + ADP + phosphate + H(+) [RHEA:72075]

Not placed at a step:
Other members. Genes: Gclm (FALFRO_R00206, A0A7K6L2N3)
